A KEGG organism pathway
Organism: Brevibacterium koreense (Prokaryotes > Bacteria > Actinomycetota > Brevibacterium)
Projected from a reference pathway through KEGG orthologs, so not all of it need apply to this organism.

Interactions and regulation (reference wiring, genes placed by orthology)
* Orthophosphate is linked to AAFP32_13955 [senX3] (relation type not given).
* AAFP32_13955 [senX3] activates AAFP32_13950 [regX3] by phosphorylation.
* AAFP32_13950 [regX3] induces expression of pstS and AAFP32_13955 [senX3].
* AAFP32_15905 [desK] activates AAFP32_15900 [desR] by phosphorylation.
* mtrB activates mtrA by phosphorylation.
* mtrA induces expression of dnaA.

Genes
* AAFP32_13955: ATP-binding protein [K07768; EC 2.7.13.3]
* AAFP32_13950: response regulator transcription factor [K07776]
* pstS (AAFP32_14170): (GenBank) phosphate ABC transporter substrate-binding protein PstS [K02040]
* AAFP32_15490: response regulator transcription factor [K07659]
* AAFP32_00590: tripartite tricarboxylate transporter permease [K07793]
* AAFP32_02400: tripartite tricarboxylate transporter permease [K07793]
* AAFP32_00585: tripartite tricarboxylate transporter TctB family protein [K07794]
* AAFP32_02405: tripartite tricarboxylate transporter TctB family protein [K07794]
* AAFP32_00580: tripartite tricarboxylate transporter substrate-binding protein [K07795]
* AAFP32_02410: tripartite tricarboxylate transporter substrate-binding protein [K07795]
* AAFP32_08650: COX15/CtaA family protein [K02259; EC 1.17.99.9]
* AAFP32_13680: trypsin-like peptidase domain-containing protein [K08372; EC 3.4.21.-]
* mtrB (AAFP32_06085): (GenBank) MtrAB system histidine kinase MtrB [K07654; EC 2.7.13.3]
* mtrA (AAFP32_06080): (GenBank) MtrAB system response regulator MtrA [K07670]
* dnaA (AAFP32_16415): (GenBank) chromosomal replication initiator protein DnaA [K02313]
* AAFP32_01210: metal ABC transporter substrate-binding protein [K11601]
* AAFP32_01205: metal ABC transporter ATP-binding protein [K11603; EC 7.2.2.5]
* AAFP32_01200: metal ABC transporter permease [K11602]
* AAFP32_03175: endonuclease/exonuclease/phosphatase family protein [K18353]
* AAFP32_03980: CoA ester lyase [K01644; EC 4.1.3.34]
* AAFP32_11120: CoA ester lyase [K01644; EC 4.1.3.34]
* AAFP32_02135: NADP-dependent malic enzyme [K00027; EC 1.1.1.38]
* AAFP32_03295: NAD-dependent malic enzyme [K00027; EC 1.1.1.38]
* AAFP32_15905: histidine kinase [K07778; EC 2.7.13.3]
* AAFP32_15900: response regulator transcription factor [K07693]
* AAFP32_03775: TadA family conjugal transfer-associated ATPase [K02283; EC 7.4.2.8]
* AAFP32_12060: ATPase, T2SS/T4P/T4SS family [K02283; EC 7.4.2.8]
* AAFP32_03780: type II secretion system F family protein [K12510]
* AAFP32_12065: type II secretion system F family protein [K12510]
* AAFP32_03785: type II secretion system F family protein [K12511]
* AAFP32_12070: type II secretion system F family protein [K12511]
* AAFP32_02705: glutamine synthetase family protein [K01915; EC 6.3.1.2]
* glnA (AAFP32_07975): (GenBank) type I glutamate--ammonia ligase [K01915; EC 6.3.1.2]
* glnA (AAFP32_07990): (GenBank) type I glutamate--ammonia ligase [K01915; EC 6.3.1.2]
* AAFP32_13445: TIGR00366 family protein [K02106]
* AAFP32_00475: hypothetical protein [K00626; EC 2.3.1.9]
* AAFP32_03865: acetyl-CoA C-acetyltransferase [K00626; EC 2.3.1.9]
* AAFP32_07245: acetyl-CoA C-acetyltransferase [K00626; EC 2.3.1.9]
* AAFP32_08450: acetyl-CoA C-acetyltransferase [K00626; EC 2.3.1.9]
* AAFP32_15680: acetyl-CoA C-acetyltransferase [K00626; EC 2.3.1.9]
* AAFP32_00840: DctP family TRAP transporter solute-binding subunit [K11688]
* dctP (AAFP32_10275): (GenBank) TRAP transporter substrate-binding protein DctP [K11688]
* AAFP32_00835: TRAP transporter small permease [K11689]
* AAFP32_10285: TRAP transporter small permease [K11689]
* AAFP32_00830: TRAP transporter large permease [K11690]
* AAFP32_10280: TRAP transporter large permease [K11690]
* AAFP32_03735: Crp/Fnr family transcriptional regulator [K10914]
* AAFP32_11420: glutaminase [K01425; EC 3.5.1.2]
* AAFP32_09570: cytochrome ubiquinol oxidase subunit I [K00425; EC 7.1.1.7]
* cydB (AAFP32_09565): (GenBank) cytochrome d ubiquinol oxidase subunit II [K00426; EC 7.1.1.7]
* AAFP32_01550: low molecular weight protein-tyrosine-phosphatase [K25307; EC 3.1.3.48]
* AAFP32_15000: low molecular weight phosphatase family protein [K25307; EC 3.1.3.48]
* AAFP32_15010: hypothetical protein [K25307; EC 3.1.3.48]
* wecB (AAFP32_01725): (GenBank) UDP-N-acetylglucosamine 2-epimerase (non-hydrolyzing) [K01791; EC 5.1.3.14]
* wecC (AAFP32_01720): (GenBank) UDP-N-acetyl-D-mannosamine dehydrogenase [K02472; EC 1.1.1.336]

Name of this pathway: Two-component system - Brevibacterium koreense
KEGG pathway bkr02020
Class: Environmental Information Processing > Signal transduction
